(R)-mevalonate degradation in Amylolactobacillus amylophilus DSM 20533 = JCM 1125

Class: Metabolic intermediate metabolism. Proteins placed by automatic annotation (unreviewed entries).

Sub-pathway: (S)-3-hydroxy-3-methylglutaryl-CoA from (R)-mevalonate
Step 1 of 1: hydroxymethylglutaryl-CoA reductase (EC 1.1.1.88). Genes: FD40_GL000294 (A0A0R1YJI1)
  (R)-mevalonate + 2 NAD(+) + CoA = (3S)-3-hydroxy-3-methylglutaryl-CoA + 2 NADH + 2 H(+) [RHEA:14833]

Not placed at a step:
Other members. Genes: LA20533_06355 (A0A1L6XD30)
